Pyridoxal 5'-phosphate biosynthesis in Brachybacterium avium

Class: Cofactor biosynthesis. Proteins placed by automatic annotation (unreviewed entries).

Member: pyridoxal 5'-phosphate synthase (glutamine hydrolyzing) (EC 4.3.3.6). Genes: pdxS (CFK39_08425, A0A220UC99)
  aldehydo-D-ribose 5-phosphate + D-glyceraldehyde 3-phosphate + L-glutamine = pyridoxal 5'-phosphate + L-glutamate + phosphate + 3 H2O + H(+) [RHEA:31507]
Member: pyridoxal 5'-phosphate synthase (glutamine hydrolyzing) (EC 4.3.3.6); glutaminase (EC 3.5.1.2). Genes: pdxT (CFK39_08420, A0A220UCK8)
  aldehydo-D-ribose 5-phosphate + D-glyceraldehyde 3-phosphate + L-glutamine = pyridoxal 5'-phosphate + L-glutamate + phosphate + 3 H2O + H(+) [RHEA:31507]
  L-glutamine + H2O = L-glutamate + NH4(+) [RHEA:15889]
